Organism: Eucalyptus grandis
Source: MapMan bin assignment (PLAZA 5.0)

Iron/zinc cation transporter (1):
LOC104426734

Manganese cation transporter (7):
LOC104421855, LOC104425505, LOC104433799, LOC104451035, LOC104451036, LOC104451038, LOC104454262

Zinc cation transporter (12):
- Eucgr.E01087
- LOC104445882 (metal tolerance protein C2)
- LOC104422265 (zinc transporter 5)
- LOC104441588 (metal tolerance protein 1)
- LOC104432686 (metal tolerance protein B)
- LOC104443084 (uncharacterized LOC104443084)
- LOC104444133 (metal tolerance protein 1)
- Eucgr.E01089
- LOC104444138 (metal tolerance protein 1)
- Eucgr.D01642
- LOC104444130 (metal tolerance protein 1-like)
- Eucgr.E01084

Metal cation transporter (1):
- LOC104450685 (metal tolerance protein C4)

MapMan bin: Solute transport > carrier-mediated transport > CDF superfamily > CDF family
Identifier: 24.2.9.2
Parent bin: Solute transport > carrier-mediated transport > CDF superfamily
Child terms with annotated genes: Solute transport > carrier-mediated transport > CDF superfamily > CDF family > iron/zinc cation transporter (Fe/Zn-CDF) (1); Solute transport > carrier-mediated transport > CDF superfamily > CDF family > manganese cation transporter (Mn-CDF) (7); Solute transport > carrier-mediated transport > CDF superfamily > CDF family > zinc cation transporter (Zn-CDF) (12); Solute transport > carrier-mediated transport > CDF superfamily > CDF family > metal cation transporter (1)
